# Mismatch repair - Pestalotiopsis fici
KEGG pathway pfy03430
Organism: Pestalotiopsis fici (Eukaryotes > Fungi > Ascomycetes > Sordariomycetes)
Genes are placed on KEGG's reference pathway by orthology. The organism may not use every step.
Class: Genetic Information Processing > Replication and repair

Genes
PFICI_14285: hypothetical protein [K03657; EC 5.6.2.4]
PFICI_05644: hypothetical protein [K10858]
PFICI_04851: hypothetical protein [K08734]
PFICI_15128: hypothetical protein [K08737]
PFICI_12231: DNA mismatch repair protein msh-2 [K08735]
PFICI_01017: DNA mismatch repair protein MSH3 [K08736]
PFICI_09268: hypothetical protein [K08739]
PFICI_08937: hypothetical protein [K10754]
PFICI_00571: Replication factor C subunit 2 [K10755]
PFICI_09633: Replication factor C subunit 4 [K10755]
PFICI_03696: Replication factor C subunit 3 [K10756]
PFICI_11213: Replication factor C subunit 5 [K10756]
PFICI_01768: Proliferating cell nuclear antigen [K04802]
PFICI_14723: hypothetical protein [K10746; EC 3.1.-.-]
PFICI_13385: hypothetical protein [K07466]
PFICI_04847: hypothetical protein [K10739]
PFICI_07439: hypothetical protein [K10740]
PFICI_08217: DNA polymerase delta catalytic subunit [K02327; EC 2.7.7.7]
PFICI_09434: hypothetical protein [K02328]
PFICI_12787: hypothetical protein [K03504]
PFICI_12133: DNA ligase 1 [K10747; EC 6.5.1.1, 6.5.1.6, 6.5.1.7]
